Glycine and Serine Metabolism in Nitrosococcus halophilus Nc 4
Subsystem of EMBL GEMs Nitrosococcus halophilus Nc 4, a genome-scale metabolic model of Nitrosococcus halophilus Nc 4. It holds 6 reactions and 7 genes.
The model file names no subsystems; reactions are grouped by the subsystem or pathway that their identifiers have in BiGG, VMH, KEGG or MetaCyc, so a group may be only a fragment of its pathway.

- 3-Phospho-D-glycerate + NAD+ → 3-Phosphohydroxypyruvate + H+ + NADH in the cytosol. Phosphoglycerate dehydrogenase (EC 1.1.1.95), encoded by WP_013033566.1.
- 3-Phosphohydroxypyruvate + L-Glutamate → 2-Oxoglutarate + O-Phospho-L-serine in the cytosol. Phosphoserine transaminase (EC 2.6.1.52), encoded by WP_013033565.1.
- H2O + O-Phospho-L-serine → Phosphate + L-Serine in the cytosol. Phosphoserine phosphatase (L-serine) (EC 3.1.3.3), encoded by WP_013031748.1 or WP_013034181.1.
- L-Serine + 5,6,7,8-Tetrahydrofolate ⇌ Glycine + H2O + 5,10-Methylenetetrahydrofolate in the cytosol. Glycine hydroxymethyltransferase, reversible (EC 2.1.2.1), encoded by WP_013033731.1.
- Acetyl-CoA + Glycine ⇌ L-2-Amino-3-oxobutanoate + CoA in the cytosol. Glycine C-acetyltransferase (EC 2.3.1.37), no gene assigned.
- L-Serine → Ammonium + Pyruvate in the cytosol. L-serine deaminase (EC 4.3.1.19), encoded by WP_013031615.1 or WP_013034456.1.

Genes: WP_013033731.1, WP_013033566.1, WP_013033565.1, WP_013031748.1, WP_013034181.1, WP_013031615.1, WP_013034456.1